Organism: Thryothorus ludovicianus. Proteins placed by automatic annotation (unreviewed entries).

Member: alkylglycerone-phosphate synthase (EC 2.5.1.26). Genes: Agps_0 (THRLUD_R02284, A0A7K7YNS7), Agps_1 (THRLUD_R02286, A0A7K7YPC0)
  a long chain fatty alcohol + a 1-acylglycerone 3-phosphate = a 1-O-alkylglycerone 3-phosphate + a long-chain fatty acid + H(+) [RHEA:36171]

Pathway: ether lipid biosynthesis (glycerolipid metabolism) in Thryothorus ludovicianus.
